L-valine biosynthesis in Cribrihabitans marinus

Class: Amino-acid biosynthesis. Proteins placed by automatic annotation (unreviewed entries).

Sub-pathway: L-valine from pyruvate
Step 1 of 4: acetolactate synthase (EC 2.2.1.6). Genes: SAMN05444007_101311 (A0A1H6QV50), SAMN05444007_101312 (A0A1H6R7R5)
  2 pyruvate + H(+) = (2S)-2-acetolactate + CO2 [RHEA:25249]
Step 2 of 4: ketol-acid reductoisomerase (NADP(+)) (EC 1.1.1.86); ketol-acid reductoisomerase [NAD(P)(+)] (EC 1.1.1.383). Genes: ilvC (SAMN05444007_105249, A0A1H6ZVD7)
  (2R)-2,3-dihydroxy-3-methylbutanoate + NADP(+) = (2S)-2-acetolactate + NADPH + H(+) [RHEA:22068]
  (2R,3R)-2,3-dihydroxy-3-methylpentanoate + NADP(+) = (S)-2-ethyl-2-hydroxy-3-oxobutanoate + NADPH + H(+) [RHEA:13493]
Step 3 of 4: dihydroxy-acid dehydratase (EC 4.2.1.9). Genes: ilvD (SAMN05444007_104205, A0A1H6Y1F6)
  (2R)-2,3-dihydroxy-3-methylbutanoate = 3-methyl-2-oxobutanoate + H2O [RHEA:24809]
  (2R,3R)-2,3-dihydroxy-3-methylpentanoate = (S)-3-methyl-2-oxopentanoate + H2O [RHEA:27694]
Step 4 of 4: branched-chain-amino-acid transaminase (EC 2.6.1.42). Genes: ilvE (SAMN05444007_111112, A0A1H7DRH0)
  L-valine + 2-oxoglutarate = 3-methyl-2-oxobutanoate + L-glutamate [RHEA:24813]
  L-leucine + 2-oxoglutarate = 4-methyl-2-oxopentanoate + L-glutamate [RHEA:18321]
  L-isoleucine + 2-oxoglutarate = (S)-3-methyl-2-oxopentanoate + L-glutamate [RHEA:24801]
